7,8-dihydroneopterin triphosphate biosynthesis in Modicisalibacter ilicicola DSM 19980

Class: Cofactor biosynthesis. Proteins placed by automatic annotation (unreviewed entries).

Sub-pathway: 7,8-dihydroneopterin triphosphate from GTP
Step 1 of 1: GTP cyclohydrolase I (EC 3.5.4.16). Genes: folE (SAMN02745148_02713, A0A1M5BW83)
  GTP + H2O = 7,8-dihydroneopterin 3'-triphosphate + formate + H(+) [RHEA:17473]
